MapMan bin: Redox homeostasis > ascorbate-based redox regulation > cyt-b561 electron shuttle hemoprotein (CYBASC)
Species: Tarenaya hassleriana
Database: MapMan bin assignment (PLAZA 5.0)
Identifier: 10.5.5
Parent bin: Redox homeostasis > ascorbate-based redox regulation

Genes assigned to this bin (4):
- THA.LOC104821966
- THA.LOC104805554
- THA.LOC104811982
- THA.LOC104823583
